LIPI: predicted functional interactions
Reactome functional interaction network. Organism: Homo sapiens.

- LIPI has a predicted functional interaction (classifier score) with LIPH (0.89).